# Alanine, aspartate and glutamate metabolism - Streptococcus urinalis
KEGG pathway surn00250
Organism: Streptococcus urinalis (Prokaryotes > Bacteria > Bacilli > Streptococcus)
Genes are placed on KEGG's reference pathway by orthology. The organism may not use every step.
Class: Metabolism > Amino acid metabolism

Reactions
* Succinate semialdehyde => Succinate. Succinate semialdehyde + NAD+ + H2O <=> Succinate + NADH + H+ (R00713, EC 1.2.1.16). Catalysed by succinate-semialdehyde dehydrogenase / glutarate-semialdehyde dehydrogenase: gabD1 (NCTC13766_01315).
* Succinate semialdehyde => Succinate. Succinate semialdehyde + NADP+ + H2O <=> Succinate + NADPH + H+ (R00714, EC 1.2.1.16, 1.2.1.79). Catalysed by succinate-semialdehyde dehydrogenase / glutarate-semialdehyde dehydrogenase: gabD1.
* L-Glutamate <=> Ammonia + 2-Oxoglutarate. L-Glutamate + NADP+ + H2O <=> 2-Oxoglutarate + Ammonia + NADPH + H+ (R00248, EC 1.4.1.4). Catalysed by glutamate dehydrogenase (NADP+): gdhA (NCTC13766_00966).
* L-Glutamate => L-Glutamine. ATP + L-Glutamate + Ammonia <=> ADP + Orthophosphate + L-Glutamine (R00253, EC 6.3.1.2). Catalysed by glutamine synthetase: glnA (NCTC13766_00193).
* 2-Oxoglutaramate => 2-Oxoglutarate. 2-Oxoglutaramate + H2O <=> 2-Oxoglutarate + Ammonia (R00269, EC 3.5.1.3). Catalysed by omega-amidase: mtnU (NCTC13766_00626).
* L-Glutamine => D-Glucosamine 6-phosphate. L-Glutamine + D-Fructose 6-phosphate <=> L-Glutamate + D-Glucosamine 6-phosphate (R00768, EC 2.6.1.16). Catalysed by glutamine---fructose-6-phosphate transaminase (isomerizing): glmS (NCTC13766_01267).
* L-Glutamine => 5-Phosphoribosylamine. 5-Phosphoribosylamine + Diphosphate + L-Glutamate <=> L-Glutamine + 5-Phospho-alpha-D-ribose 1-diphosphate + H2O (R01072, EC 2.4.2.14). Catalysed by amidophosphoribosyltransferase: purF (NCTC13766_02231).
* L-Alanine <=> Pyruvate. L-Alanine + 2-Oxoglutarate <=> Pyruvate + L-Glutamate (R00258, EC 2.6.1.2). Catalysed by alanine-synthesizing transaminase: alaT (NCTC13766_01755).
* 2-Oxosuccinamate => Oxaloacetate. 2-Oxosuccinamate + H2O <=> Oxaloacetate + Ammonia (R00348, EC 3.5.1.3). Catalysed by omega-amidase: mtnU.
* L-Aspartate => L-Asparagine. ATP + L-Aspartate + Ammonia <=> AMP + Diphosphate + L-Asparagine (R00483, EC 6.3.1.1). Catalysed by aspartate--ammonia ligase: asnA (NCTC13766_00516).
* L-Asparagine => L-Aspartate. L-Asparagine + H2O <=> L-Aspartate + Ammonia (R00485, EC 3.5.1.1). Catalysed by L-asparaginase: ansA (NCTC13766_01758).
* L-Asparagine => 2-Oxosuccinamate. L-Asparagine + 2-Oxo acid <=> 2-Oxosuccinamate + L-Amino acid (R01346, EC 2.6.1.14). Catalysed by asparagine---oxo-acid transaminase: aspC_1 (NCTC13766_00729).
* L-Aspartate => N6-(1,2-Dicarboxyethyl)-AMP. GTP + IMP + L-Aspartate <=> GDP + Orthophosphate + N6-(1,2-Dicarboxyethyl)-AMP (R01135, EC 6.3.4.4). Catalysed by adenylosuccinate synthase: purA (NCTC13766_02038).
* N6-(1,2-Dicarboxyethyl)-AMP => Fumarate. N6-(1,2-Dicarboxyethyl)-AMP <=> Fumarate + AMP (R01083, EC 4.3.2.2). Catalysed by adenylosuccinate lyase: purB (NCTC13766_02223).
* L-Aspartate => N-Carbamoyl-L-aspartate. Carbamoyl phosphate + L-Aspartate <=> Orthophosphate + N-Carbamoyl-L-aspartate (R01397, EC 2.1.3.2). Catalysed by aspartate carbamoyltransferase catalytic subunit: pyrB (NCTC13766_00938).
